Molybdopterin biosynthesis in Methylosinus sporium

Class: Cofactor biosynthesis. Proteins placed by automatic annotation (unreviewed entries).

Member: molybdopterin synthase (EC 2.8.1.12). Genes: C5689_15235 (A0A2U1SN33)
  2 [molybdopterin-synthase sulfur-carrier protein]-C-terminal-Gly-aminoethanethioate + cyclic pyranopterin phosphate + H2O = molybdopterin + 2 [molybdopterin-synthase sulfur-carrier protein]-C-terminal Gly-Gly + 2 H(+) [RHEA:26333]
Member: molybdopterin adenylyltransferase (EC 2.7.7.75). Genes: C5689_17810 (A0A2U1SLM6)
  molybdopterin + ATP + H(+) = adenylyl-molybdopterin + diphosphate [RHEA:31331]
Member: molybdopterin molybdotransferase (EC 2.10.1.1). Genes: C5689_11270 (A0A2U1SQ45)
  adenylyl-molybdopterin + molybdate = Mo-molybdopterin + AMP + H(+) [RHEA:35047]
Member: GTP 3',8-cyclase (EC 4.1.99.22). Genes: moaA (C5689_00695, A0A2U1SVN7)
  GTP + AH2 + S-adenosyl-L-methionine = (8S)-3',8-cyclo-7,8-dihydroguanosine 5'-triphosphate + 5'-deoxyadenosine + L-methionine + A + H(+) [RHEA:49576]
Member: cyclic pyranopterin monophosphate synthase (EC 4.6.1.17). Genes: moaC (C5689_11275, A0A2U1SQ22)
  (8S)-3',8-cyclo-7,8-dihydroguanosine 5'-triphosphate = cyclic pyranopterin phosphate + diphosphate [RHEA:49580]
